Metabolic network seed_Seed272562_1 of Clostridium acetobutylicum (strain ATCC 824 / DSM 792 / JCM 1419 / IAM 19013 / LMG 5710 / NBRC 13948 / NRRL B-527 / VKM B-1787 / 2291 / W): one group of reactions.

- Teichoic acid (unsubstituted) export (rxn10194): all-trans-undecaprenyl phosphate + glycerol teichoic acid (n=45), linked, unsubstituted <=> Peptidoglycan polymer (n-1 subunits) + Prenol-45n teichoic acid [cytoplasm]
- Teichoic acid (glucose substituted) export (rxn10195): Prenol-45n teichoic acid-glucose substituted + Peptidoglycan polymer (n-1 subunits) <=> all-trans-undecaprenyl phosphate + glycerol teichoic acid (n=45), linked, glucose substituted [cytoplasm]
- Teichoic acid (D-alanine substituted) export (rxn10196): Prenol-45n teichoic acid-alanine substituted + Peptidoglycan polymer (n-1 subunits) <=> all-trans-undecaprenyl phosphate + glycerol teichoic acid (n=45), linked, D-ala substituted [cytoplasm]
- diphosphate phosphohydrolase (rxn00001): diphosphate + H2O => H(+) + 2 phosphate [cytoplasm]. Genes: peg.2285
- 2'-Deoxyguanosine 5'-triphosphate diphosphohydrolase (rxn01351): dGTP + H2O => diphosphate + H(+) + dGMP [cytoplasm]. Genes: peg.3337
- 2'-Deoxyinosine-5'-triphosphate pyrophosphohydrolase (rxn02518): dITP + H2O => diphosphate + dIMP + H(+) [cytoplasm]. Genes: peg.3337
- Phosphoribosyl-ATP pyrophosphohydrolase (rxn02834): 1-(5-phospho-beta-D-ribosyl)-ATP + H2O => diphosphate + H(+) + 1-(5-phospho-beta-D-ribosyl)-5'-AMP [cytoplasm]. Genes: peg.1107 and peg.1108
- ATP phosphohydrolase (rxn00062): ATP + H2O => ADP + H(+) + phosphate [cytoplasm]
- XTP pyrophosphohydrolase (rxn01962): XTP + H2O => XMP + diphosphate + H(+) [cytoplasm]. Genes: peg.3337
- GTP diphosphohydrolase (diphosphate-forming) (rxn00301): GTP + H2O => GMP + diphosphate + H(+) [cytoplasm]. Genes: peg.3337
- Uridine triphosphate pyrophosphohydrolase (rxn00463): UTP + H2O => diphosphate + UMP + H(+) [cytoplasm]. Genes: peg.3337
- Inosine 5'-triphosphate pyrophosphohydrolase (rxn00514): ITP + H2O => IMP + diphosphate + H(+) [cytoplasm]. Genes: peg.3337
- undecaprenyl-diphosphate phosphohydrolase (rxn03901): di-trans,octa-cis-undecaprenyl diphosphate + H2O => all-trans-undecaprenyl phosphate + H(+) + phosphate [cytoplasm]. Genes: peg.1128 or peg.670
- 3-Phospho-D-glyceroyl phosphate phosphohydrolase (rxn01103): (2R)-3-phospho-glyceroyl phosphate + H2O => H(+) + (2R)-3-phosphoglycerate + phosphate [cytoplasm]. Genes: peg.2963
- Acetyl phosphate phosphohydrolase (rxn00227): acetyl phosphate + H2O => H(+) + acetate + phosphate [cytoplasm]. Genes: peg.2963
- dUTP nucleotidohydrolase (rxn01519): dUTP + H2O => diphosphate + H(+) + dUMP [cytoplasm]. Genes: peg.1582 or peg.1371 or peg.3337

Group: Hydrolases: acting on acid anhydrides (EC 3.6)
